Organism: Xanthomonas theicola. Proteins placed by automatic annotation (unreviewed entries).

Member: phosphatidylglycerol--prolipoprotein diacylglyceryl transferase (EC 2.5.1.145). Genes: lgt (XthCFBP4691_10685, A0A2S6ZER3)
  L-cysteinyl-[prolipoprotein] + a 1,2-diacyl-sn-glycero-3-phospho-(1'-sn-glycerol) = an S-1,2-diacyl-sn-glyceryl-L-cysteinyl-[prolipoprotein] + sn-glycerol 1-phosphate + H(+) [RHEA:56712]

Pathway: lipoprotein biosynthesis (diacylglyceryl transfer) (protein modification) in Xanthomonas theicola.
